Pyruvate metabolism - Periweissella cryptocerci
KEGG pathway wei00620
Organism: Periweissella cryptocerci (Prokaryotes > Bacteria > Bacilli > Periweissella)
The steps and any description are KEGG's general ones. This genome's genes are matched to them by orthology.
Only part of this genome's gene assignments is listed here.
Class: Metabolism > Carbohydrate metabolism

Pyruvate oxidation, pyruvate => acetyl-CoA (module M00307, complete in this genome):
1) Pyruvate + Thiamin diphosphate => 2-(alpha-Hydroxyethyl)thiamine diphosphate. Pyruvate + Thiamin diphosphate <=> 2-(alpha-Hydroxyethyl)thiamine diphosphate + CO2 (R00014, EC 1.2.4.1). Catalysed by pyruvate dehydrogenase E1 component subunit alpha: pdhA (EQG49_12035); pyruvate dehydrogenase E1 component subunit beta: EQG49_12040.
2) 2-(alpha-Hydroxyethyl)thiamine diphosphate + Enzyme N6-(lipoyl)lysine <=> [Dihydrolipoyllysine-residue acetyltransferase] S-acetyldihydrolipoyllysine + Thiamin diphosphate (R03270, EC 1.2.4.1). Catalysed by pyruvate dehydrogenase E1 component subunit alpha: pdhA; pyruvate dehydrogenase E1 component subunit beta: EQG49_12040.
3) [Dihydrolipoyllysine-residue acetyltransferase] S-acetyldihydrolipoyllysine <=> Acetyl-CoA + Enzyme N6-(dihydrolipoyl)lysine. Acetyl-CoA + Enzyme N6-(dihydrolipoyl)lysine <=> CoA + [Dihydrolipoyllysine-residue acetyltransferase] S-acetyldihydrolipoyllysine (R02569, EC 2.3.1.12). Catalysed by pyruvate dehydrogenase E2 component (dihydrolipoyllysine-residue acetyltransferase): EQG49_12045.
* Alternative to steps 1-3: Pyruvate => Acetyl-CoA. Pyruvate + CoA + NAD+ <=> Acetyl-CoA + CO2 + NADH + H+ (R00209, EC 1.2.1.104). Catalysed by pyruvate dehydrogenase E1 component subunit alpha: pdhA; pyruvate dehydrogenase E1 component subunit beta: EQG49_12040; dihydrolipoyl dehydrogenase: lpdA (EQG49_12050); pyruvate dehydrogenase E2 component (dihydrolipoyllysine-residue acetyltransferase): EQG49_12045.
4) Enzyme N6-(dihydrolipoyl)lysine <=> Enzyme N6-(lipoyl)lysine. Enzyme N6-(dihydrolipoyl)lysine + NAD+ <=> Enzyme N6-(lipoyl)lysine + NADH + H+ (R07618, EC 1.8.1.4). Catalysed by dihydrolipoyl dehydrogenase: lpdA.

Phosphate acetyltransferase-acetate kinase pathway, acetyl-CoA => acetate (module M00579, complete in this genome):
1) Acetyl-CoA <=> Acetyl phosphate. Acetyl-CoA + Orthophosphate <=> CoA + Acetyl phosphate (R00230, EC 2.3.1.8). Catalysed by phosphate acetyltransferase: pta (EQG49_09635).
2) Acetyl phosphate <=> Acetate. ATP + Acetate <=> ADP + Acetyl phosphate (R00315, EC 2.7.2.1). Catalysed by acetate kinase: EQG49_02145, EQG49_02195.

Further reactions:
* Phosphoenolpyruvate => Pyruvate. ATP + Pyruvate <=> ADP + Phosphoenolpyruvate (R00200, EC 2.7.1.40). Catalysed by pyruvate kinase: pyk (EQG49_11400).
* Pyruvate => Acetyl phosphate. Pyruvate + Orthophosphate + Oxygen <=> Acetyl phosphate + Hydrogen peroxide + CO2 (R00207, EC 1.2.3.3). Catalysed by pyruvate oxidase: EQG49_03215, spxB (EQG49_12535).
* Acetyl phosphate => Acetate. Acetyl phosphate + H2O <=> Acetate + Orthophosphate (R00317, EC 3.6.1.7). Catalysed by acylphosphatase: EQG49_10225.
* Acetyl-CoA => Acetoacetyl-CoA. 2 Acetyl-CoA <=> CoA + Acetoacetyl-CoA (R00238, EC 2.3.1.9). Catalysed by acetyl-CoA C-acetyltransferase: EQG49_01355.
* Pyruvate => Oxaloacetate. ATP + Pyruvate + HCO3- <=> ADP + Orthophosphate + Oxaloacetate (R00344, EC 6.4.1.1). Catalysed by pyruvate carboxylase: EQG49_08150.
* Acetyl-CoA => Malonyl-CoA. ATP + Acetyl-CoA + HCO3- <=> ADP + Orthophosphate + Malonyl-CoA (R00742, EC 6.4.1.2). Catalysed by acetyl-CoA carboxylase, biotin carboxylase subunit: EQG49_01145; acetyl-CoA carboxylase carboxyl transferase subunit alpha: EQG49_01135; acetyl-CoA carboxylase carboxyl transferase subunit beta: EQG49_01140.
* (R)-Lactate <=> Pyruvate. (R)-Lactate + NAD+ <=> Pyruvate + NADH + H+ (R00704, EC 1.1.1.28). Catalysed by D-lactate dehydrogenase: EQG49_06950, EQG49_07580.
* Oxaloacetate <=> Phosphoenolpyruvate. ATP + Oxaloacetate <=> ADP + Phosphoenolpyruvate + CO2 (R00341, EC 4.1.1.49). Catalysed by phosphoenolpyruvate carboxykinase (ATP): EQG49_08220.
* Phosphoenolpyruvate => Pyruvate. Nucleoside triphosphate + Pyruvate <=> NDP + Phosphoenolpyruvate (R02320, EC 2.7.1.40). Catalysed by pyruvate kinase: pyk.
* (S)-Lactate <=> Pyruvate. (S)-Lactate + NAD+ <=> Pyruvate + NADH + H+ (R00703, EC 1.1.1.27). Catalysed by L-lactate dehydrogenase: EQG49_12550.
* Acetaldehyde <=> Acetyl-CoA. Acetaldehyde + CoA + NAD+ <=> Acetyl-CoA + NADH + H+ (R00228, EC 1.2.1.10). Catalysed by acetaldehyde dehydrogenase / alcohol dehydrogenase: adhE (EQG49_09640).
* Acetaldehyde <=> Acetate. Acetaldehyde + NAD+ + H2O <=> Acetate + NADH + H+ (R00710, EC 1.2.1.3). Catalysed by aldehyde dehydrogenase (NAD+): EQG49_10440.
* Ethanol <=> Acetaldehyde. Ethanol + NAD+ <=> Acetaldehyde + NADH + H+ (R00754, EC 1.1.1.1). Catalysed by acetaldehyde dehydrogenase / alcohol dehydrogenase: adhE; alcohol dehydrogenase, propanol-preferring: adhP (EQG49_08100).

Modules complete in this genome:
* Phosphate acetyltransferase-acetate kinase pathway, acetyl-CoA => acetate (M00579)
* Pyruvate oxidation, pyruvate => acetyl-CoA (M00307)
